L-histidine degradation into L-glutamate in Microlunatus kandeliicorticis

Class: Amino-acid degradation. Proteins placed by automatic annotation (unreviewed entries).

Sub-pathway: N-formimidoyl-L-glutamate from L-histidine
Step 1 of 3: histidine ammonia-lyase (EC 4.3.1.3). Genes: FHX74_001617 (A0A7W3IRQ2)
  L-histidine = trans-urocanate + NH4(+) [RHEA:21232]
Step 2 of 3: urocanate hydratase (EC 4.2.1.49). Genes: hutU (FHX74_001618, A0A7W3IRV1)
  4-imidazolone-5-propanoate = trans-urocanate + H2O [RHEA:13101]
Step 3 of 3: imidazolonepropionase (EC 3.5.2.7). Genes: hutI (FHX74_001545, A0A7W3IRM8)
  4-imidazolone-5-propanoate + H2O = N-formimidoyl-L-glutamate [RHEA:23660]
